Organism: Cloacibacterium normanense. Proteins placed by automatic annotation (unreviewed entries).

Sub-pathway: CDP-diacylglycerol from sn-glycerol 3-phosphate
Step 3 of 3: phosphatidate cytidylyltransferase (EC 2.7.7.41). Genes: BHF72_0499 (A0A1E5UC84)
  a 1,2-diacyl-sn-glycero-3-phosphate + CTP + H(+) = a CDP-1,2-diacyl-sn-glycerol + diphosphate [RHEA:16229]

Pathway: CDP-diacylglycerol biosynthesis (phospholipid metabolism) in Cloacibacterium normanense.
